Carbohydrate-active enzymes of one genome, by CAZy family (locus or protein name [GenBank protein]).
Glycoside Hydrolases (GH) in 15 proteins; GlycosylTransferases (GT) in 35 proteins; Carbohydrate Esterases (CE) in 1 proteins; Carbohydrate-Binding Modules (CBM) in 4 proteins

GH3
  EYB34_19280 (NagZ) [QIM73334.1]
GH8
  EYB34_11635 (BcsZ) [QIM71961.1]
GH23
  EYB34_10385 [QIM71744.1]
  EYB34_06535 [QIM71067.1]
GH23+CBM50+CBM50
  EYB34_02530 [QIM70324.1]
GH31
  EYB34_02075 [QIM70247.1]
GH32
  EYB34_02680 [QIM70354.1]
GH73
  EYB34_16220 (FlgJ) [QIM72778.1]
GH102
  EYB34_04185 [QIM70633.1]
GH103
  EYB34_18055 (MltB) [QIM73113.1]
  EYB34_12925 [QIM72189.1]
GH148
  EYB34_11535 [QIM71945.1]
GHnc
  EYB34_00055 [QIM69902.1]
  EYB34_03810 [QIM70563.1]
  EYB34_15905 (MltG) [QIM72716.1]
GT1
  EYB34_07560 [QIM71254.1]
GT2
  EYB34_02010 [QIM70235.1]
  EYB34_11620 (BcsA) [QIM71959.1]
  EYB34_11545 [QIM71947.1]
  EYB34_01385 [QIM70122.1]
  EYB34_02475 [QIM70315.1]
  EYB34_17780 [QIM73062.1]
  EYB34_02015 [QIM70236.1]
  EYB34_11540 [QIM71946.1]
GT4
  EYB34_04605 [QIM70712.1]
  EYB34_06135 [QIM70990.1]
  EYB34_08620 [QIM71439.1]
  EYB34_06480 [QIM71056.1]
  EYB34_17765 [QIM73060.1]
  EYB34_08625 [QIM71440.1]
  EYB34_08615 [QIM71438.1]
  EYB34_08605 [QIM71436.1]
  EYB34_17775 [QIM73061.1]
  EYB34_17790 [QIM73064.1]
GT9
  EYB34_17745 [QIM73056.1]
  EYB34_06310 (WaaC) [QIM71023.1]
GT19
  EYB34_15980 [QIM72731.1]
GT26
  EYB34_11585 [QIM71954.1]
GT28
  EYB34_02200 (MurG) [QIM70268.1]
GT30
  EYB34_06315 [QIM73469.1]
GT51
  EYB34_17090 (PbpC) [QIM72941.1]
  EYB34_16820 [QIM72891.1]
  EYB34_03115 [QIM70431.1]
  EYB34_05985 [QIM70963.1]
GT104
  EYB34_00075 (EarP) [QIM69906.1]
GT107+GT107
  EYB34_01970 [QIM70228.1]
GT119
  EYB34_02205 (FtsW) [QIM70269.1]
  EYB34_03875 (RodA) [QIM70575.1]
GT121
  EYB34_06285 [QIM71018.1]
GTnc
  EYB34_11530 [QIM71944.1]
CE11
  EYB34_02170 [QIM70262.1]
CBM50
  EYB34_07800 (LysM) [QIM71293.1]
  EYB34_14660 [QIM72495.1]
  EYB34_10110 [QIM71703.1]

Name of this entry: Bordetella trematum CBM01.